One subsystem of EMBL GEMs Streptomyces alboflavus MDJK44, a genome-scale metabolic model of Streptomyces alboflavus MDJK44: 9 reactions and 10 genes.
The model file names no subsystems; reactions are grouped by the subsystem or pathway that their identifiers have in BiGG, VMH, KEGG or MetaCyc, so a group may be only a fragment of its pathway.

1. Agmatine deaminase, EC 3.5.3.12
   Agmatine + H2O → H+ + Ammonium + N-Carbamoylputrescine  (cytosol)
   Genes: WP_087886444.1

2. N-carbamoylputrescine amidohydrolase
   2 H+ + 2 H2O + N-Carbamoylputrescine → Bicarbonate + Ammonium + Putrescine  (cytosol)
   Genes: OO63_RS17790 [WP_030361840_1]

3. Allantoinase, EC 3.5.2.5
   Allantoin + H2O → Allantoate + H+  (cytosol)
   Genes: WP_087885568.1 or WP_087886363.1

4. GLYCL 2, EC 2.1.2.10
   CO2 + 5,10-Methylenetetrahydrofolate + NADH + Ammonium → Glycine + NAD+ + 5,6,7,8-Tetrahydrofolate  (cytosol)
   Genes: gcvT [WP_030358934_1] or WP_087887426.1

5. Carboxylic acid dissociation
   CO2 + H2O ⇌ Carbonic acid  (cytosol)
   Genes: WP_087884406.1 or WP_087885221.1

6. Nitrate reductase (Ubiquinol-8)
   Ubiquinol-8 [cytosol] + Nitrate [periplasm] → Ubiquinone-8 [cytosol] + H2O [periplasm] + Nitrite [periplasm]

7. Nitric oxide dioxygenase, EC 1.14.12.17
   NADH + 2 Nitric oxide + 2 O2 → H+ + NAD+ + 2 Nitrate  (cytosol)
   Genes: WP_087887445.1 or WP_087887719.1

8. Nitric oxide dioxygenase, EC 1.14.12.17
   NADPH + 2 Nitric oxide + 2 O2 → H+ + NADP+ + 2 Nitrate  (cytosol)
   Genes: WP_087887445.1 or WP_087887719.1

9. Ureidoglycolate hydrolase, EC 3.5.3.19
   2 H+ + H2O + (-)-Ureidoglycolate → CO2 + Glyoxylate + 2 Ammonium  (cytosol)

Subsystem: Nitrogen metabolism